# Ether lipid metabolism - Phytobacter ursingii
KEGG pathway kin00565
Organism: Phytobacter ursingii (Prokaryotes > Bacteria > Enterobacteria > Phytobacter)
Genes are placed on KEGG's reference pathway by orthology. The organism may not use every step.
Class: Metabolism > Lipid metabolism

[Reactions]
O-1-Alk-1-enyl-2-acyl-sn-glycero-3-phosphoethanolamine => 1-(1-Alkenyl)-sn-glycero-3-phosphoethanolamine. O-1-Alk-1-enyl-2-acyl-sn-glycero-3-phosphoethanolamine + H2O <=> 1-(1-Alkenyl)-sn-glycero-3-phosphoethanolamine + Carboxylate (R07379, EC 3.1.1.4). Catalysed by phospholipase A1/A2: AB182_24100.
1-Radyl-2-acyl-sn-glycero-3-phosphocholine => 1-Organyl-2-lyso-sn-glycero-3-phosphocholine. 1-Radyl-2-acyl-sn-glycero-3-phosphocholine + H2O <=> 1-Organyl-2-lyso-sn-glycero-3-phosphocholine + Carboxylate (R07387, EC 3.1.1.4). Catalysed by phospholipase A1/A2: AB182_24100.
